# Phenylalanine metabolism - Nocardia otitidiscaviarum
KEGG pathway nod00360
Organism: Nocardia otitidiscaviarum (Prokaryotes > Bacteria > Actinomycetota > Nocardia)
Projected from a reference pathway through KEGG orthologs, so not all of it need apply to this organism.
Class: Metabolism > Amino acid metabolism

Trans-cinnamate degradation, trans-cinnamate => acetyl-CoA (module M00545, partly present)
1. trans-Cinnamate => cis-3-(3-Carboxyethenyl)-3,5-cyclohexadiene-1,2-diol. trans-Cinnamate + Oxygen + NADH + H+ <=> cis-3-(3-Carboxyethenyl)-3,5-cyclohexadiene-1,2-diol + NAD+ (R06783, EC 1.14.12.19). Catalysed by 3-phenylpropionate/trans-cinnamate dioxygenase ferredoxin reductase component: FOH10_23085, FOH10_11265.
2. cis-3-(3-Carboxyethenyl)-3,5-cyclohexadiene-1,2-diol => trans-2,3-Dihydroxycinnamate. Reaction R06785. No gene is listed for this step.
3. From the substrate of step 1: trans-Cinnamate => trans-3-Hydroxycinnamate. Reaction R06781. No gene is listed for this step.
4. trans-3-Hydroxycinnamate => trans-2,3-Dihydroxycinnamate. trans-3-Hydroxycinnamate + Oxygen + NADH + H+ <=> trans-2,3-Dihydroxycinnamate + H2O + NAD+ (R06787, EC 1.14.13.127). Catalysed by 3-(3-hydroxy-phenyl)propionate hydroxylase: FOH10_19125.
5. trans-2,3-Dihydroxycinnamate => 2-Hydroxy-6-ketononatrienedioate. Reaction R06788. No gene is listed for this step.
6. 2-Hydroxy-6-ketononatrienedioate => 2-Hydroxy-2,4-pentadienoate. Reaction R06789. No gene is listed for this step.
7. 2-Hydroxy-2,4-pentadienoate => 4-Hydroxy-2-oxopentanoate. 2-Hydroxy-2,4-pentadienoate + H2O <=> 4-Hydroxy-2-oxopentanoate (R02601, EC 4.2.1.80). Catalysed by 2-keto-4-pentenoate hydratase: FOH10_28780.
8. 4-Hydroxy-2-oxopentanoate => Acetaldehyde. Acetaldehyde + Pyruvate <=> 4-Hydroxy-2-oxopentanoate (R00750, EC 4.1.3.39). Catalysed by 4-hydroxy 2-oxovalerate aldolase: dmpG (FOH10_28770).
9. Acetaldehyde <=> Acetyl-CoA. Acetaldehyde + CoA + NAD+ <=> Acetyl-CoA + NADH + H+ (R00228, EC 1.2.1.10). Catalysed by acetaldehyde dehydrogenase: FOH10_28775.

Further reactions
  2-(1,2-Epoxy-1,2-dihydrophenyl)acetyl-CoA <=> 2-Oxepin-2(3H)-ylideneacetyl-CoA (R09837, EC 5.3.3.18). Catalysed by 2-(1,2-epoxy-1,2-dihydrophenyl)acetyl-CoA isomerase: FOH10_31890.
  3-Oxo-5,6-dehydrosuberyl-CoA => 5-Carboxy-2-pentenoyl-CoA. 3-Oxo-5,6-dehydrosuberyl-CoA + CoA <=> 5-Carboxy-2-pentenoyl-CoA + Acetyl-CoA (R09839, EC 2.3.1.223). Catalysed by 2-(1,2-epoxy-1,2-dihydrophenyl)acetyl-CoA isomerase: FOH10_31890.
  5-Carboxy-2-pentenoyl-CoA => (3S)-3-Hydroxyadipyl-CoA. 5-Carboxy-2-pentenoyl-CoA + H2O <=> (3S)-3-Hydroxyadipyl-CoA (R06942, EC 4.2.1.17). Catalysed by enoyl-CoA hydratase: FOH10_25165, FOH10_18580, FOH10_22185.
  (3S)-3-Hydroxyadipyl-CoA => 3-Oxoadipyl-CoA. (3S)-3-Hydroxyadipyl-CoA + NAD+ <=> 3-Oxoadipyl-CoA + NADH + H+ (R06941, EC 1.1.1.157). Catalysed by 3-hydroxybutyryl-CoA dehydrogenase: FOH10_24390, FOH10_10480, FOH10_34035, FOH10_04700.
  3-(3-Hydroxyphenyl)propanoic acid => 3-(2,3-Dihydroxyphenyl)propanoate. 3-(3-Hydroxyphenyl)propanoic acid + Oxygen + NADH + H+ <=> 3-(2,3-Dihydroxyphenyl)propanoate + H2O + NAD+ (R06786, EC 1.14.13.127). Catalysed by 3-(3-hydroxy-phenyl)propionate hydroxylase: FOH10_19125.
  Phenylpropanoate => cis-3-(Carboxy-ethyl)-3,5-cyclo-hexadiene-1,2-diol. Phenylpropanoate + Oxygen + NADH + H+ <=> cis-3-(Carboxy-ethyl)-3,5-cyclo-hexadiene-1,2-diol + NAD+ (R06782, EC 1.14.12.19). Catalysed by 3-phenylpropionate/trans-cinnamate dioxygenase ferredoxin reductase component: FOH10_23085, FOH10_11265.
  Phenylacetyl-CoA => Phenylacetic acid. Phenylacetyl-CoA + H2O <=> Phenylacetic acid + CoA (R09840, EC 3.1.2.-). Catalysed by acyl-CoA thioesterase: FOH10_06810, FOH10_00440.
  Phenylpyruvate <=> L-Phenylalanine. L-Phenylalanine + 2-Oxoglutarate <=> Phenylpyruvate + L-Glutamate (R00694, EC 2.6.1.9). Catalysed by histidinol-phosphate aminotransferase: FOH10_06945, FOH10_32580, FOH10_08845, hisC (FOH10_30485).
  Phenylpyruvate => 2-Hydroxyphenylacetate. Phenylpyruvate + Oxygen <=> 2-Hydroxyphenylacetate + CO2 (R01372, EC 1.13.11.27). Catalysed by 4-hydroxyphenylpyruvate dioxygenase: hppD (FOH10_00595).
  2-Phenylacetamide => Phenylacetic acid. 2-Phenylacetamide + H2O <=> Phenylacetic acid + Ammonia (R02540, EC 3.5.1.4). Catalysed by amidase: FOH10_15260, FOH10_06080, FOH10_23875, FOH10_29280, FOH10_02160.
  L-Phenylalanine => 2-Phenylacetamide. L-Phenylalanine + Oxygen <=> 2-Phenylacetamide + CO2 (R00698, EC 1.11.1.21). Catalysed by catalase-peroxidase: katG (FOH10_14805), katG (FOH10_12860).
  Phenethylamine <=> Phenylacetaldehyde. Phenethylamine + Oxygen + H2O <=> Phenylacetaldehyde + Ammonia + Hydrogen peroxide (R02613, EC 1.4.3.4). Catalysed by monoamine oxidase: FOH10_20470, FOH10_13415.
  L-Phenylalanine => L-Tyrosine. Tetrahydrobiopterin + L-Phenylalanine + Oxygen <=> Dihydrobiopterin + L-Tyrosine + H2O (R01795, EC 1.14.16.1). Catalysed by phenylalanine-4-hydroxylase: FOH10_25850.
